Cytoskeleton organisation > microtubular network > Kinesin microtubule-based motor protein activities > motor protein (Kinesin-7)
Panicum hallii, MapMan bin assignment (PLAZA 5.0)

Identifier: 20.1.3.6
Parent bin: Cytoskeleton organisation > microtubular network > Kinesin microtubule-based motor protein activities

Genes assigned to this bin (11):
Pahal.1G327400 Pahal.1G418100 Pahal.2G267900 Pahal.2G492500 Pahal.4G287300 Pahal.5G334800 Pahal.6G294500 Pahal.7G153400 Pahal.7G235700 Pahal.8G202600 Pahal.9G190000
